AGORA2 Aeromonas caviae FDAARGOS 72: Citric acid cycle
Organism: Aeromonas caviae FDAARGOS 72
21 reactions and 22 genes.

1. aconitase (half-reaction A, Citrate hydro-lyase), EC 4.2.1.3
   Citrate <-> cis-Aconitate + Water  (cytosol)
   Genes: Aeromonas_caviae_FDAARGOS_72__.RAST.CDS.3157 or (unknown gene and Aeromonas_caviae_FDAARGOS_72__.RAST.CDS.3157)
   MetaNetX MNXR443

2. aconitase (half-reaction B, Isocitrate hydro-lyase), EC 4.2.1.3
   cis-Aconitate + Water <-> Isocitrate  (cytosol)
   Genes: Aeromonas_caviae_FDAARGOS_72__.RAST.CDS.3157 or (unknown gene and Aeromonas_caviae_FDAARGOS_72__.RAST.CDS.3157)
   MetaNetX MNXR30609

3. isocitrate dehydrogenase NAD irreversible
   Isocitrate + Nicotinamide adenine dinucleotide -> 2-Oxoglutarate + Carbon dioxide + Nicotinamide adenine dinucleotide - reduced  (cytosol)
   Genes: Aeromonas_caviae_FDAARGOS_72__.RAST.CDS.1621

4. isocitrate dehydrogenase (NADP), EC 1.1.1.42
   Isocitrate + Nicotinamide adenine dinucleotide phosphate <-> 2-Oxoglutarate + Carbon dioxide + Nicotinamide adenine dinucleotide phosphate - reduced  (cytosol)

5. 2-oxoglutarate dehydrogenase, EC 1.2.4.2
   2-Oxoglutarate + proton + Thiamine diphosphate -> 3-Carboxy-1-hydroxypropyl-ThPP + Carbon dioxide  (cytosol)
   Genes: Aeromonas_caviae_FDAARGOS_72__.RAST.CDS.312
   MetaNetX MNXR70375

6. 3-Carboxy-1-hydroxypropyl-ThPP:lipoamide, EC 1.2.4.2
   3-Carboxy-1-hydroxypropyl-ThPP + lipoamide <-> S-Succinyldihydrolipoamide + Thiamine diphosphate  (cytosol)
   Genes: Aeromonas_caviae_FDAARGOS_72__.RAST.CDS.312
   MetaNetX MNXR79613

7. Isocitrate lyase, EC 4.1.3.1
   Isocitrate -> glyoxylate + Succinate  (cytosol)
   Genes: Aeromonas_caviae_FDAARGOS_72__.RAST.CDS.1177
   MetaNetX MNXR31733

8. succinate dehydrogenase, EC 1.3.5.2
   Flavin adenine dinucleotide oxidized + Succinate <-> Flavin adenine dinucleotide reduced + Fumarate  (cytosol)
   Genes: Aeromonas_caviae_FDAARGOS_72__.RAST.CDS.308 or Aeromonas_caviae_FDAARGOS_72__.RAST.CDS.309 or ((Aeromonas_caviae_FDAARGOS_72__.RAST.CDS.3761 or Aeromonas_caviae_FDAARGOS_72__.RAST.CDS.310) and (Aeromonas_caviae_FDAARGOS_72__.RAST.CDS.311 or Aeromonas_caviae_FDAARGOS_72__.RAST.CDS.3760) and unknown gene) or Aeromonas_caviae_FDAARGOS_72__.RAST.CDS.3758 or Aeromonas_caviae_FDAARGOS_72__.RAST.CDS.3759
   MetaNetX MNXR82874

9. fumarate reductase, EC 1.3.99.1
   Fumarate + Menaquinol 8 -> Menaquinone 8 + Succinate  (cytosol)
   Genes: (Aeromonas_caviae_FDAARGOS_72__.RAST.CDS.3761 or Aeromonas_caviae_FDAARGOS_72__.RAST.CDS.310) or unknown genes and Aeromonas_caviae_FDAARGOS_72__.RAST.CDS.309 and Aeromonas_caviae_FDAARGOS_72__.RAST.CDS.3759 and Aeromonas_caviae_FDAARGOS_72__.RAST.CDS.308 and Aeromonas_caviae_FDAARGOS_72__.RAST.CDS.3758) or ((Aeromonas_caviae_FDAARGOS_72__.RAST.CDS.310 or Aeromonas_caviae_FDAARGOS_72__.RAST.CDS.3761) and (Aeromonas_caviae_FDAARGOS_72__.RAST.CDS.3760 or Aeromonas_caviae_FDAARGOS_72__.RAST.CDS.311))
   MetaNetX MNXR26704

10. succinate dehydrogenase (irreversible), EC 1.3.5.2
   Ubiquinone-8 + Succinate -> Fumarate + Ubiquinol-8  (cytosol)
   Genes: (Aeromonas_caviae_FDAARGOS_72__.RAST.CDS.310 or Aeromonas_caviae_FDAARGOS_72__.RAST.CDS.3761) or (Aeromonas_caviae_FDAARGOS_72__.RAST.CDS.3759 and Aeromonas_caviae_FDAARGOS_72__.RAST.CDS.309 and unknown genes and Aeromonas_caviae_FDAARGOS_72__.RAST.CDS.3758 and Aeromonas_caviae_FDAARGOS_72__.RAST.CDS.308) or ((Aeromonas_caviae_FDAARGOS_72__.RAST.CDS.3761 or Aeromonas_caviae_FDAARGOS_72__.RAST.CDS.310) and (Aeromonas_caviae_FDAARGOS_72__.RAST.CDS.3760 or Aeromonas_caviae_FDAARGOS_72__.RAST.CDS.311))
   MetaNetX MNXR69008

11. fumarate reductase, EC 1.3.99.1
   2-Demethylmenaquinol 8 + Fumarate -> 2-Demethylmenaquinone 8 + Succinate  (cytosol)
   Genes: (Aeromonas_caviae_FDAARGOS_72__.RAST.CDS.3761 or Aeromonas_caviae_FDAARGOS_72__.RAST.CDS.310) or (Aeromonas_caviae_FDAARGOS_72__.RAST.CDS.3758 and Aeromonas_caviae_FDAARGOS_72__.RAST.CDS.308 and Aeromonas_caviae_FDAARGOS_72__.RAST.CDS.309 and Aeromonas_caviae_FDAARGOS_72__.RAST.CDS.3759 and unknown genes or ((Aeromonas_caviae_FDAARGOS_72__.RAST.CDS.3760 or Aeromonas_caviae_FDAARGOS_72__.RAST.CDS.311) and (Aeromonas_caviae_FDAARGOS_72__.RAST.CDS.310 or Aeromonas_caviae_FDAARGOS_72__.RAST.CDS.3761))
   MetaNetX MNXR69006

12. succinyl-CoA synthetase (ADP-forming), EC 6.2.1.5
   ATP + Coenzyme A + Succinate <-> ADP + hydrogenphosphate + Succinyl-CoA  (cytosol)
   Genes: Aeromonas_caviae_FDAARGOS_72__.RAST.CDS.315 and Aeromonas_caviae_FDAARGOS_72__.RAST.CDS.314
   MetaNetX MNXR4958

13. succinyl-CoA:enzyme N6-(dihydrolipoyl)lysine S-succinyltransferase, irreversible
   dihydrolipoamide + Succinyl-CoA -> S-Succinyldihydrolipoamide + Coenzyme A  (cytosol)
   Genes: Aeromonas_caviae_FDAARGOS_72__.RAST.CDS.313

14. fumarate reductase, EC 1.3.99.1
   Fumarate + Ubiquinol-8 -> Ubiquinone-8 + Succinate  (cytosol)

15. Fumarase, EC 4.2.1.2
   Fumarate + Water <-> L-malate  (cytosol)
   Genes: Aeromonas_caviae_FDAARGOS_72__.RAST.CDS.748 or Aeromonas_caviae_FDAARGOS_72__.RAST.CDS.1759
   Rhea 12463; KEGG R01082; MetaNetX MNXR99705

16. Malate Dehydrogenase, EC 1.1.1.299, 1.1.1.37
   L-malate + Nicotinamide adenine dinucleotide <-> proton + Nicotinamide adenine dinucleotide - reduced + Oxaloacetate  (cytosol)
   Genes: Aeromonas_caviae_FDAARGOS_72__.RAST.CDS.2088
   Rhea 21435; KEGG R00342; MetaNetX MNXR101439

17. Oxaloacetate synthase, reversible, EC 2.3.3.1, 2.3.3.3, 4.1.3.7
   Citrate + Coenzyme A + proton <-> Acetyl-CoA + Water + Oxaloacetate  (cytosol)
   Genes: Aeromonas_caviae_FDAARGOS_72__.RAST.CDS.307
   MetaNetX MNXR1298

18. phosphoenolpyruvate carboxykinase, EC 4.1.1.49
   ATP + Oxaloacetate -> ADP + Carbon dioxide + Phosphoenolpyruvate  (cytosol)
   Genes: Aeromonas_caviae_FDAARGOS_72__.RAST.CDS.3243

19. malic enzyme (NAD), EC 1.1.1.38
   L-malate + Nicotinamide adenine dinucleotide -> Carbon dioxide + Nicotinamide adenine dinucleotide - reduced + Pyruvate  (cytosol)
   Genes: Aeromonas_caviae_FDAARGOS_72__.RAST.CDS.1388 or Aeromonas_caviae_FDAARGOS_72__.RAST.CDS.1501
   MetaNetX MNXR3470

20. Citrate Lyase, EC 4.1.3.6
   Citrate -> Acetate + Oxaloacetate  (cytosol)
   Rhea 10763; KEGG R00362; MetaNetX MNXR96731

21. succinate dehyrdogenase, EC 1.3.99.1
   Flavin adenine dinucleotide reduced + Ubiquinone-8 <-> Flavin adenine dinucleotide oxidized + Ubiquinol-8  (cytosol)
   Genes: ((Aeromonas_caviae_FDAARGOS_72__.RAST.CDS.311 or Aeromonas_caviae_FDAARGOS_72__.RAST.CDS.3760) and (Aeromonas_caviae_FDAARGOS_72__.RAST.CDS.3761 or Aeromonas_caviae_FDAARGOS_72__.RAST.CDS.310)) or Aeromonas_caviae_FDAARGOS_72__.RAST.CDS.308 or Aeromonas_caviae_FDAARGOS_72__.RAST.CDS.309
   MetaNetX MNXR84240